EMBL GEMs Chryseobacterium piscicola DSM 21068: Amino acids and related molecules
Organism: Chryseobacterium piscicola DSM 21068
11 reactions and 6 genes.
The model file names no subsystems; reactions are grouped by the subsystem or pathway that their identifiers have in BiGG, VMH, KEGG or MetaCyc, so a group may be only a fragment of its pathway.

1. Imidazole glycerol 3 phosphate synthase (IG3PS_1), EC 2.4.2.-, 4.1.3.-, 4.3.2.
   L-Glutamine + 5-[(5-phospho-1-deoxyribulos-1-ylamino)methylideneamino]-1-(5-phosphoribosyl)imidazole-4-carboxamide => 5-Amino-1-(5-Phospho-D-ribosyl)imidazole-4-carboxamide + D-erythro-1-(Imidazol-4-yl)glycerol 3-phosphate + L-Glutamate + 2 H+  (cytosol)
   Genes: WP_076451107.1

2. Imidazolonepropionase (IZPN_1), EC 3.5.2, 3.5.2.7
   H2O + 4-Imidazolone-5-propanoate => N-Formimidoyl-L-glutamate  (cytosol)
   Genes: WP_076452110.1

3. Methylmalonate semialdehyde dehydrogenase  acylating (MMSDHir)
   CoA + NAD+ + S Methylmalonate semialdehyde => CO2 + NADH + Propanoyl-CoA  (cytosol)

4. Phosphoribosyl AMP cyclohydrolase (PRAMPC_1), EC 3.5.4.19
   H+ + H2O + 1-(5-Phosphoribosyl)-AMP => 1-(5-Phosphoribosyl)-5-[(5-phosphoribosylamino)methylideneamino]imidazole-4-carboxamide  (cytosol)
   Genes: WP_076451104.1

5. 5 deoxyribos 5 ylhomocysteinase (RHCYS), EC 4.4.1.21
   H2O + S-Ribosyl-L-homocysteine => L-Homocysteine + D-Ribose  (cytosol)

6. O succinylhomoserine lyase  methanethiol (SHSL3), EC 4.2.99.9
   O-Succinyl-L-homoserine + Methanethiol => H+ + L-Methionine + Succinate  (cytosol)

7. L methionine R oxide  H2O2 (METSR_R2)
   Hydrogen peroxide + L-Methionine => H2O + L methionine R oxide  (cytosol)
   Genes: WP_076452538.1

8. L methionine R oxide reductase  trdrd (METSR_R1)
   Reduced thioredoxin + L methionine R oxide => H2O + L-Methionine + Oxidized thioredoxin  (cytosol)
   Genes: WP_076452538.1

9. L methionine S oxide reductase  H2O2 (METSR_S2)
   Hydrogen peroxide + L-Methionine => H2O + L Methionine S oxide  (cytosol)
   Genes: WP_076448997.1

10. L methionine S oxide reductase  trdrd (METSR_S1), EC 1.8.4.13, 1.8.4.14
   Reduced thioredoxin + L Methionine S oxide => H2O + L-Methionine + Oxidized thioredoxin  (cytosol)
   Genes: WP_076448997.1

11. Tryptophanase  L cysteine (TRPAS1), EC 4.4.1.1, 4.4.1.28, 4.4.1.8
   L-Cysteine + H2O => H+ + Hydrogen sulfide + Ammonium + Pyruvate  (cytosol)
   Genes: WP_076450274.1